# Lipopolysaccharide biosynthesis - Lysobacter soyae
KEGG pathway lsy00540
Organism: Lysobacter soyae (Prokaryotes > Bacteria > other Gammaproteobacteria > Lysobacter)
Derived from the reference map by orthology, which does not show that the pathway is active here.
Only part of this genome's gene assignments is listed here.
Class: Metabolism > Glycan biosynthesis and metabolism

## KDO2-lipid A biosynthesis, Raetz pathway, LpxL-LpxM type (module M00060, partly present)
(1) UDP-N-acetyl-alpha-D-glucosamine => UDP-3-O-(3-hydroxytetradecanoyl)-N-acetylglucosamine. (3R)-3-Hydroxytetradecanoyl-[acyl-carrier protein] + UDP-N-acetyl-alpha-D-glucosamine <=> Acyl-carrier protein + UDP-3-O-(3-hydroxytetradecanoyl)-N-acetylglucosamine (R04567, EC 2.3.1.129). Catalysed by UDP-N-acetylglucosamine acyltransferase: lpxA (H8L67_07820).
(2) UDP-3-O-(3-hydroxytetradecanoyl)-N-acetylglucosamine => UDP-3-O-(3-hydroxytetradecanoyl)-D-glucosamine. UDP-3-O-(3-hydroxytetradecanoyl)-N-acetylglucosamine + H2O <=> UDP-3-O-(3-hydroxytetradecanoyl)-D-glucosamine + Acetate (R04587, EC 3.5.1.108). Catalysed by UDP-3-O-[3-hydroxymyristoyl] N-acetylglucosamine deacetylase: lpxC (H8L67_08800).
(3) UDP-3-O-(3-hydroxytetradecanoyl)-D-glucosamine => UDP-2,3-bis(3-hydroxytetradecanoyl)glucosamine. UDP-3-O-(3-hydroxytetradecanoyl)-D-glucosamine + (3R)-3-Hydroxytetradecanoyl-[acyl-carrier protein] <=> UDP-2,3-bis(3-hydroxytetradecanoyl)glucosamine + Acyl-carrier protein (R04550, EC 2.3.1.191). Catalysed by UDP-3-O-[3-hydroxymyristoyl] glucosamine N-acyltransferase: lpxD (H8L67_07810).
(4) UDP-2,3-bis(3-hydroxytetradecanoyl)glucosamine => Lipid X. Reaction R04549.
(5) UDP-2,3-bis(3-hydroxytetradecanoyl)glucosamine + Lipid X => Lipid A disaccharide. UDP-2,3-bis(3-hydroxytetradecanoyl)glucosamine + Lipid X <=> UDP + Lipid A disaccharide (R04606, EC 2.4.1.182). Catalysed by lipid-A-disaccharide synthase: lpxB (H8L67_07825).
(6) Lipid A disaccharide => 2,3,2'3'-Tetrakis(3-hydroxytetradecanoyl)-D-glucosaminyl-1,6-beta-D-glucosamine 1,4'-bisphosphate. ATP + Lipid A disaccharide <=> ADP + 2,3,2'3'-Tetrakis(3-hydroxytetradecanoyl)-D-glucosaminyl-1,6-beta-D-glucosamine 1,4'-bisphosphate (R04657, EC 2.7.1.130). Catalysed by tetraacyldisaccharide 4'-kinase: lpxK (H8L67_06790).
(7) 2,3,2'3'-Tetrakis(3-hydroxytetradecanoyl)-D-glucosaminyl-1,6-beta-D-glucosamine 1,4'-bisphosphate => 3-Deoxy-D-manno-octulosonyl-lipid IV(A). 2,3,2'3'-Tetrakis(3-hydroxytetradecanoyl)-D-glucosaminyl-1,6-beta-D-glucosamine 1,4'-bisphosphate + CMP-3-deoxy-D-manno-octulosonate <=> 3-Deoxy-D-manno-octulosonyl-lipid IV(A) + CMP (R04658, EC 2.4.99.12). Catalysed by 3-deoxy-D-manno-octulosonic-acid transferase: waaA (H8L67_09570).
(8) 3-Deoxy-D-manno-octulosonyl-lipid IV(A) => KDO2-lipid IVA. 3-Deoxy-D-manno-octulosonyl-lipid IV(A) + CMP-3-deoxy-D-manno-octulosonate <=> KDO2-lipid IVA + CMP (R05074, EC 2.4.99.13). Catalysed by 3-deoxy-D-manno-octulosonic-acid transferase: waaA.
(9) KDO2-lipid IVA => Lauroyl-KDO2-lipid IV(A). Dodecanoyl-[acyl-carrier protein] + KDO2-lipid IVA <=> Lauroyl-KDO2-lipid IV(A) + Acyl-carrier protein (R05146, EC 2.3.1.241). Catalysed by Kdo2-lipid IVA lauroyltransferase/acyltransferase: H8L67_02495.
(10) Lauroyl-KDO2-lipid IV(A) => KDO2-lipid A. Reaction R05075.

## Further reactions
  3-Deoxy-D-manno-octulosonyl-lipid IV(A) => 4-O-Phospho-alpha-Kdo-(2->6)-lipid IVA. 3-Deoxy-D-manno-octulosonyl-lipid IV(A) + ATP <=> 4-O-Phospho-alpha-Kdo-(2->6)-lipid IVA + ADP (R09767, EC 2.7.1.166). Catalysed by 3-deoxy-D-manno-octulosonic acid kinase: H8L67_07220.
  Octadecanoyl-[acyl-carrier protein] + H. pylori KDO2-lipid IVA <=> Stearoyl-KDO2-lipid IVA + Acyl-carrier protein (R12193, EC 2.3.1.-). Catalysed by Kdo2-lipid IVA lauroyltransferase/acyltransferase: H8L67_02495.
  3-Deoxy-D-manno-octulosonyl-lipid IV(A) + CMP-3-deoxy-D-manno-octulosonate <=> Di[3-deoxy-D-manno-octulosonyl]-lipid IV(A) + CMP (R06285, EC 2.4.99.13). Catalysed by 3-deoxy-D-manno-octulosonic-acid transferase: waaA.
